A KEGG organism pathway
Organism: Mangrovimonas cancribranchiae (Prokaryotes > Bacteria > Bacteroidota > Mangrovimonas)
The steps and any description are KEGG's general ones. This genome's genes are matched to them by orthology.
Only part of this genome's gene assignments is listed here.

Reactions
  GTP => Formamidopyrimidine nucleoside triphosphate. GTP + H2O <=> Formamidopyrimidine nucleoside triphosphate (R00428, EC 3.5.4.16). Catalysed by GTP cyclohydrolase IA: folE (R3L15_03305), folE (R3L15_05675).
  Formamidopyrimidine nucleoside triphosphate => 2,5-Diaminopyrimidine nucleoside triphosphate. Formamidopyrimidine nucleoside triphosphate + H2O <=> 2,5-Diaminopyrimidine nucleoside triphosphate + Formate (R05046, EC 3.5.4.16). Catalysed by GTP cyclohydrolase IA: folE.
  2,5-Diaminopyrimidine nucleoside triphosphate <=> 2,5-Diamino-6-(5'-triphosphoryl-3',4'-trihydroxy-2'-oxopentyl)-amino-4-oxopyrimidine (R05048, EC 3.5.4.16). Catalysed by GTP cyclohydrolase IA: folE.
  2,5-Diamino-6-(5'-triphosphoryl-3',4'-trihydroxy-2'-oxopentyl)-amino-4-oxopyrimidine => 7,8-Dihydroneopterin 3'-triphosphate. 7,8-Dihydroneopterin 3'-triphosphate + H2O <=> 2,5-Diamino-6-(5'-triphosphoryl-3',4'-trihydroxy-2'-oxopentyl)-amino-4-oxopyrimidine (R04639, EC 3.5.4.16). Catalysed by GTP cyclohydrolase IA: folE.
  7,8-Dihydroneopterin => 6-(Hydroxymethyl)-7,8-dihydropterin. 7,8-Dihydroneopterin <=> Glycolaldehyde + 6-(Hydroxymethyl)-7,8-dihydropterin (R03504, EC 4.1.2.25). Catalysed by 7,8-dihydroneopterin aldolase/epimerase/oxygenase: folB (R3L15_13480).
  6-(Hydroxymethyl)-7,8-dihydropterin => Dihydropteroate. 6-(Hydroxymethyl)-7,8-dihydropterin + 4-Aminobenzoate <=> Dihydropteroate + H2O (R03066, EC 2.5.1.15). Catalysed by dihydropteroate synthase: folP (R3L15_03375).
  6-Hydroxymethyl-7,8-dihydropterin diphosphate => Dihydropteroate. 6-Hydroxymethyl-7,8-dihydropterin diphosphate + 4-Aminobenzoate <=> Diphosphate + Dihydropteroate (R03067, EC 2.5.1.15). Catalysed by dihydropteroate synthase: folP.
  GTP => 2,5-Diamino-6-(5-phospho-D-ribosylamino)pyrimidin-4(3H)-one. GTP + 4 H2O <=> Formate + 2,5-Diamino-6-(5-phospho-D-ribosylamino)pyrimidin-4(3H)-one + 2 Orthophosphate (R00425, EC 3.5.4.25). Catalysed by 3,4-dihydroxy 2-butanone 4-phosphate synthase / GTP cyclohydrolase II: ribB (R3L15_05290).
  7,8-Dihydroneopterin => 7,8-Dihydroxanthopterin. 7,8-Dihydroneopterin + Oxygen <=> 7,8-Dihydroxanthopterin + Formate + Glycolaldehyde (R11037, EC 1.13.11.81). Catalysed by 7,8-dihydroneopterin aldolase/epimerase/oxygenase: folB.
  7,8-Dihydroneopterin <=> 7,8-Dihydromonapterin (R11073, EC 5.1.99.8). Catalysed by 7,8-dihydroneopterin aldolase/epimerase/oxygenase: folB.
  Chorismate => 4-Amino-4-deoxychorismate. Chorismate + L-Glutamine <=> 4-Amino-4-deoxychorismate + L-Glutamate (R01716, EC 2.6.1.85). Catalysed by para-aminobenzoate synthetase component I: pabB (R3L15_05370).

This pathway is Folate biosynthesis - Mangrovimonas cancribranchiae.
KEGG pathway mcaa00790
Class: Metabolism > Metabolism of cofactors and vitamins
